Organism: Setaria italica
Source: MapMan bin assignment (PLAZA 5.0)

Component (1):
Seita.3G193600

Component (1):
Seita.5G101600

MapMan bin: RNA biosynthesis > RNA polymerase II-dependent transcription > transcription elongation > SPT6-IWS1 transcription elongation complex
Identifier: 15.3.5.4
Parent bin: RNA biosynthesis > RNA polymerase II-dependent transcription > transcription elongation
Child terms with annotated genes: RNA biosynthesis > RNA polymerase II-dependent transcription > transcription elongation > SPT6-IWS1 transcription elongation complex > component SPT6 (1); RNA biosynthesis > RNA polymerase II-dependent transcription > transcription elongation > SPT6-IWS1 transcription elongation complex > component IWS1 (1)
